Organism: Oropetium thomaeum
Source: MapMan bin assignment (PLAZA 5.0)

Genes assigned to this bin (1):
- Ot_Chr5_g15376

MapMan bin: Protein biosynthesis > organelle machinery > mitochondrial ribosome > large ribosomal subunit proteome > component mtRPL10 or psRPL10
Identifier: 17.7.1.1.10
Parent bin: Protein biosynthesis > organelle machinery > mitochondrial ribosome > large ribosomal subunit proteome
